Organism: Apis cerana. Proteins placed by automatic annotation (unreviewed entries).

Sub-pathway: sulfite from sulfate
Step 2 of 3: adenylyl-sulfate kinase (EC 2.7.1.25). Genes: ACCB00653.2 (V9IBW4)
  adenosine 5'-phosphosulfate + ATP = 3'-phosphoadenylyl sulfate + ADP + H(+) [RHEA:24152]

Pathway: hydrogen sulfide biosynthesis (sulfur metabolism) in Apis cerana.
